Regulon: Migut.M01116 targets
Species: Mimulus guttatus
Database: PlantRegMap
Method: promoter motif matches that lie in conserved elements or pass the FunTFBS conservation filter

Targets with a functional binding site (FunTFBS) (642):
Migut.N00135, Migut.D01427, Migut.F01818, Migut.F02082, Migut.E01409, Migut.B00782, Migut.M01653, Migut.K00578, Migut.B01642, Migut.G00316, Migut.M00082, Migut.A00157, Migut.O00490, Migut.D02339, Migut.M01711, Migut.J00592, Migut.N00632, Migut.F00942, Migut.F01698, Migut.H00728, Migut.H02348, Migut.E00821, Migut.G01248, Migut.A00053, Migut.D02368,
Migut.D00514, Migut.I00217, Migut.H01403, Migut.F02043, Migut.A01205, Migut.M01753, Migut.J01327, Migut.H00187, Migut.J00476, Migut.G00027, Migut.D01137, Migut.F02081, Migut.N00652, Migut.G01255, Migut.N00911, Migut.E00115, Migut.N01247, Migut.J00978, Migut.H00639, Migut.L00545, Migut.L01737, Migut.B00243, Migut.L01394, Migut.B01175, Migut.D01617,
Migut.J00317, Migut.L01425, Migut.D01907, Migut.F01736, Migut.A00131, Migut.O00326, Migut.J00170, Migut.H00833, Migut.N00368, Migut.E01757, Migut.N01237, Migut.J01776, Migut.D02300, Migut.D00772, Migut.N01896, Migut.E00136, Migut.F00071, Migut.N00717, Migut.M01680, Migut.D01168, Migut.D02044, Migut.B00447, Migut.D00223, Migut.N00593, Migut.N00653,
Migut.E00879, Migut.K00818, Migut.M00845, Migut.C00301, Migut.M00679, Migut.H01601, Migut.I00122, Migut.H01150, Migut.H01205, Migut.E00836, Migut.B00208, Migut.O00235, Migut.N03273, Migut.D01469, Migut.D00613, Migut.L01945, Migut.J01335, Migut.L00521, Migut.N01239, Migut.N01274, Migut.B00655, Migut.J00473, Migut.B00312, Migut.K01421, Migut.B01166,
Migut.E00587, Migut.M00642, Migut.L00151, Migut.D02462, Migut.D01208, Migut.M00309, Migut.L00031, Migut.C00948, Migut.F00024, Migut.H00594, Migut.D02319, Migut.I00909, Migut.E00428, Migut.G00806, Migut.M00107, Migut.E00176, Migut.K01117, Migut.B01370, Migut.J00719, Migut.N02601, Migut.N01647, Migut.L01377, Migut.O00588, Migut.C00612, Migut.B01511,
Migut.F02118, Migut.B01000, Migut.A00961, Migut.C00045, Migut.E01496, Migut.D02454, Migut.M00643, Migut.B00291, Migut.A01196, Migut.O00279, Migut.H01964, Migut.K00667, Migut.H00810, Migut.M02035, Migut.N02462, Migut.D00411, Migut.D00246, Migut.L00782, Migut.H01334, Migut.H00785, Migut.L00770, Migut.M00776, Migut.G00376, Migut.D01277, Migut.L00622,
Migut.B00751, Migut.D02435, Migut.O00339, Migut.I00619, Migut.I01100, Migut.D00511, Migut.D00074, Migut.C00204, Migut.B01608, Migut.H00078, Migut.D00019, Migut.K00627, Migut.E00858, Migut.C00113, Migut.H02486, Migut.K00724, Migut.D00589, Migut.D01324, Migut.M01742, Migut.F01505, Migut.C00787, Migut.N00300, Migut.C01182, Migut.N01215, Migut.B00354,
Migut.N03302, Migut.N00862, Migut.N02807, Migut.J00908, Migut.F00775, Migut.I00362, Migut.B00505, Migut.M00428, Migut.D02064, Migut.F01425, Migut.N03172, Migut.M00601, Migut.F01709, Migut.H01387, Migut.G00268, Migut.E00878, Migut.G00289, Migut.D01630, Migut.M01565, Migut.I01197, Migut.J00977, Migut.F01136, Migut.N02443, Migut.D02394, Migut.F00236,
Migut.H02318, Migut.H00491, Migut.K01288, Migut.I00861, Migut.I00749, Migut.L00324, Migut.F00198, Migut.M01097, Migut.I00849, Migut.H01876, Migut.L00580, Migut.E01788, Migut.B00164, Migut.E01708, Migut.N02437, Migut.E00302, Migut.I00914, Migut.M00319, Migut.M01117, Migut.B01423, Migut.H00211, Migut.G00366, Migut.C00552, Migut.M00185, Migut.B01565,
Migut.E01007, Migut.J00265, Migut.K01483, Migut.L00529, Migut.I00052, Migut.M00429, Migut.C01106, Migut.D01400, Migut.H00701, Migut.B01165, Migut.M00637, Migut.L02055, Migut.N02830, Migut.K00758, Migut.G00734, Migut.D00992, Migut.N02833, Migut.H00960, Migut.G00049, Migut.C00029, Migut.E01586, Migut.G00894, Migut.I00883, Migut.N01013, Migut.H00863,
Migut.K01281, Migut.F00183, Migut.F00552, Migut.O00333, Migut.M01636, Migut.D02486, Migut.N02610, Migut.K00635, Migut.G00901, Migut.D01758, Migut.B00716, Migut.D00596, Migut.G01148, Migut.I00239, Migut.M00638, Migut.L00552, Migut.L00682, Migut.M01710, Migut.D01060, Migut.H00984, Migut.H00076, Migut.N02990, Migut.F00276, Migut.A00752, Migut.H00117,
Migut.N03003, Migut.G00985, Migut.N02194, Migut.D01581, Migut.M00062, Migut.J01855, Migut.I01185, Migut.L01079, Migut.C00112, Migut.C01378, Migut.H00308, Migut.F01070, Migut.J00916, Migut.D01886, Migut.G00442, Migut.K00376, Migut.J00627, Migut.J01579, Migut.H02462, Migut.N03070, Migut.J01156, Migut.D00022, Migut.D00715, Migut.I00434, Migut.C01102,
Migut.E00591, Migut.B00245, Migut.M01453, Migut.G00086, Migut.M01709, Migut.M01798, Migut.H01916, Migut.E00967, Migut.K01443, Migut.I00105, Migut.G00478, Migut.B00467, Migut.N01196, Migut.J00972, Migut.G01305, Migut.F01416, Migut.N00952, Migut.J00091, Migut.J01766, Migut.C00622, Migut.E00622, Migut.E01577, Migut.M00634, Migut.D00725, Migut.L00532,
Migut.M00982, Migut.J01532, Migut.E01022, Migut.J01777, Migut.J01155, Migut.B01558, Migut.N02461, Migut.D02521, Migut.N02321, Migut.B00006, Migut.C00308, Migut.N00827, Migut.O00409, Migut.D01132, Migut.F00838, Migut.I00748, Migut.N02797, Migut.L00819, Migut.B00288, Migut.N00724, Migut.M01332, Migut.D02408, Migut.J00902, Migut.D01082, Migut.L00112,
Migut.A00960, Migut.G00119, Migut.B00434, Migut.K01490, Migut.E00246, Migut.K01228, Migut.D00966, Migut.N00762, Migut.L00048, Migut.K00923, Migut.G00900, Migut.J00793, Migut.C01167, Migut.N01512, Migut.J01580, Migut.G00264, Migut.D00827, Migut.H01929, Migut.N02505, Migut.D02358, Migut.K01278, Migut.J00373, Migut.D00266, Migut.I00246, Migut.B00493,
Migut.E00780, Migut.N00703, Migut.B00473, Migut.H00828, Migut.J01703, Migut.E01543, Migut.I00872, Migut.F00010, Migut.N02173, Migut.N00317, Migut.K00837, Migut.J01663, Migut.N03303, Migut.D01957, Migut.H00915, Migut.F01846, Migut.A00585, Migut.J01241, Migut.H02075, Migut.I00235, Migut.K00230, Migut.C00952, Migut.J01374, Migut.L00198, Migut.K00407,
Migut.H02270, Migut.O00215, Migut.G01220, Migut.F00688, Migut.F01082, Migut.D02032, Migut.O00198, Migut.L01378, Migut.M02008, Migut.K00755, Migut.K01515, Migut.H01831, Migut.H02103, Migut.D01379, Migut.H02323, Migut.D00106, Migut.N02430, Migut.E00847, Migut.A00664, Migut.J01120, Migut.N02631, Migut.H02301, Migut.F01800, Migut.L01198, Migut.L01860,
Migut.C00464, Migut.F01290, Migut.K01380, Migut.G00234, Migut.H01652, Migut.C00678, Migut.D00592, Migut.N01162, Migut.N03056, Migut.H00985, Migut.H02302, Migut.B01019, Migut.D01988, Migut.L01524, Migut.E00630, Migut.G00554, Migut.E01584, Migut.M01637, Migut.O00076, Migut.C01379, Migut.C00629, Migut.F00524, Migut.N00337, Migut.N01152, Migut.C00262,
Migut.A00894, Migut.L01248, Migut.E01685, Migut.F00779, Migut.N00170, Migut.M01518, Migut.K01280, Migut.H02203, Migut.D01641, Migut.B01490, Migut.E00402, Migut.B00469, Migut.M01175, Migut.K00889, Migut.K00229, Migut.F00794, Migut.N02732, Migut.D00780, Migut.E00197, Migut.N02465, Migut.F00164, Migut.D00693, Migut.L00109, Migut.I00912, Migut.J00702,
Migut.G00490, Migut.B00808, Migut.N02177, Migut.N01744, Migut.J01633, Migut.J00850, Migut.J00872, Migut.L00673, Migut.J01096, Migut.O00179, Migut.B00351, Migut.N01466, Migut.I00747, Migut.N03037, Migut.H01333, Migut.A01200, Migut.L00509, Migut.E00590, Migut.C01066, Migut.A00756, Migut.D02375, Migut.I00602, Migut.L01126, Migut.C00537, Migut.B00310,
Migut.L01086, Migut.I01216, Migut.L00846, Migut.B00991, Migut.E00492, Migut.B01720, Migut.B00925, Migut.C00905, Migut.O00200, Migut.J00315, Migut.H00409, Migut.E00738, Migut.A00146, Migut.E01796, Migut.N02860, Migut.H02272, Migut.A00051, Migut.O00244, Migut.D02447, Migut.M00043, Migut.K00054, Migut.J00954, Migut.M01367, Migut.B01400, Migut.F01788,
Migut.C00858, Migut.N00598, Migut.F00450, Migut.M01443, Migut.L00603, Migut.D00003, Migut.I00124, Migut.C01320, Migut.N02246, Migut.M01297, Migut.H02043, Migut.N01423, Migut.J01859, Migut.C00978, Migut.O00275, Migut.J01314, Migut.B01512, Migut.M00610, Migut.I00724, Migut.H02388, Migut.N01224, Migut.K01470, Migut.F01983, Migut.K00921, Migut.M00888,
Migut.C00206, Migut.H01221, Migut.N01617, Migut.I00533, Migut.B00129, Migut.H01918, Migut.C00511, Migut.I00693, Migut.B00102, Migut.N02233, Migut.A01241, Migut.L00652, Migut.H02428, Migut.E01715, Migut.E00104, Migut.H01859, Migut.K01152, Migut.D00816, Migut.L00049, Migut.K00406, Migut.N00045, Migut.L01512, Migut.C00203, Migut.N00519, Migut.A01156,
Migut.A00232, Migut.N01677, Migut.C00199, Migut.L00136, Migut.K00538, Migut.M00071, Migut.H02427, Migut.H02463, Migut.H00361, Migut.D00950, Migut.N03055, Migut.O00425, Migut.M01826, Migut.I00696, Migut.D01450, Migut.M01482, Migut.N01004, Migut.E01260, Migut.H00402, Migut.E00594, Migut.L00158, Migut.G00717, Migut.I00256, Migut.G00909, Migut.B00826,
Migut.N01039, Migut.H01108, Migut.G00123, Migut.K01439, Migut.H02358, Migut.B00030, Migut.F01368, Migut.N01051, Migut.C00845, Migut.B01750, Migut.C00028, Migut.C00155, Migut.H02309, Migut.I00248, Migut.F00693, Migut.I01099, Migut.N01943, Migut.L01388, Migut.H01935, Migut.N01509, Migut.C01081, Migut.N01945, Migut.A01220, Migut.I01037, Migut.D02315,
Migut.D02303, Migut.J01692, Migut.L00318, Migut.H01421, Migut.J00135, Migut.H01254, Migut.D02248, Migut.B00053, Migut.A00954, Migut.F00685, Migut.C00735, Migut.H01440, Migut.B01492, Migut.M00059, Migut.B01032, Migut.D00591, Migut.H00756

Targets with a motif in a conserved element (1433):
Migut.A00042, Migut.A00061, Migut.A00086, Migut.A00090, Migut.A00095, Migut.A00119, Migut.A00145, Migut.A00173, Migut.A00199, Migut.A00200, Migut.A00214, Migut.A00215, Migut.A00293, Migut.A00300, Migut.A00301, Migut.A00311, Migut.A00330, Migut.A00386, Migut.A00390, Migut.A00410, Migut.A00449, Migut.A00477, Migut.A00502, Migut.A00536, Migut.A00597,
Migut.A00610, Migut.A00613, Migut.A00648, Migut.A00652, Migut.A00693, Migut.A00720, Migut.A00721, Migut.A00731, Migut.A00788, Migut.A00809, Migut.A00828, Migut.A00830, Migut.A00839, Migut.A00842, Migut.A00854, Migut.A00880, Migut.A00881, Migut.A00921, Migut.A00928, Migut.A00936, Migut.A00968, Migut.A00973, Migut.A01081, Migut.A01100, Migut.A01107,
Migut.A01109, Migut.A01114, Migut.A01240, Migut.A01245, Migut.B00075, Migut.B00097, Migut.B00100, Migut.B00118, Migut.B00250, Migut.B00315, Migut.B00341, Migut.B00342, Migut.B00345, Migut.B00368, Migut.B00385, Migut.B00389, Migut.B00402, Migut.B00403, Migut.B00407, Migut.B00418, Migut.B00436, Migut.B00453, Migut.B00461, Migut.B00518, Migut.B00539,
Migut.B00543, Migut.B00558, Migut.B00581, Migut.B00598, Migut.B00623, Migut.B00645, Migut.B00651, Migut.B00669, Migut.B00678, Migut.B00684, Migut.B00688, Migut.B00702, Migut.B00710, Migut.B00728, Migut.B00779, Migut.B00786, Migut.B00790, Migut.B00793, Migut.B00800, Migut.B00810, Migut.B00832, Migut.B00872, Migut.B00881, Migut.B00888, Migut.B00915,
Migut.B00987, Migut.B01001, Migut.B01064, Migut.B01066, Migut.B01067, Migut.B01084, Migut.B01111, Migut.B01137, Migut.B01156, Migut.B01220, Migut.B01241, Migut.B01265, Migut.B01319, Migut.B01355, Migut.B01356, Migut.B01357, Migut.B01368, Migut.B01399, Migut.B01402, Migut.B01411, Migut.B01418, Migut.B01424, Migut.B01438, Migut.B01454, Migut.B01456,
Migut.B01482, Migut.B01493, Migut.B01506, Migut.B01514, Migut.B01532, Migut.B01537, Migut.B01555, Migut.B01587, Migut.B01607, Migut.B01666, Migut.B01705, Migut.B01722, Migut.B01781, Migut.B01783, Migut.B01798, Migut.B01800, Migut.B01822, Migut.B01905, Migut.C00039, Migut.C00047, Migut.C00059, Migut.C00090, Migut.C00169, Migut.C00195, Migut.C00226,
Migut.C00236, Migut.C00303, Migut.C00327, Migut.C00351, Migut.C00353, Migut.C00381, Migut.C00404, Migut.C00412, Migut.C00414, Migut.C00517, Migut.C00524, Migut.C00544, Migut.C00562, Migut.C00615, Migut.C00616, Migut.C00618, Migut.C00625, Migut.C00632, Migut.C00633, Migut.C00662, Migut.C00687, Migut.C00699, Migut.C00738, Migut.C00778, Migut.C00785,
Migut.C00786, Migut.C00791, Migut.C00796, Migut.C00814, Migut.C00848, Migut.C00855, Migut.C00896, Migut.C00897, Migut.C00898, Migut.C00903, Migut.C00918, Migut.C00926, Migut.C00937, Migut.C00949, Migut.C00959, Migut.C00960, Migut.C00980, Migut.C00981, Migut.C00987, Migut.C00991, Migut.C01010, Migut.C01011, Migut.C01031, Migut.C01061, Migut.C01099,
Migut.C01113, Migut.C01128, Migut.C01129, Migut.C01210, Migut.C01227, Migut.C01228, Migut.C01262, Migut.C01265, Migut.C01275, Migut.C01276, Migut.C01285, Migut.C01307, Migut.C01341, Migut.C01397, Migut.D00012, Migut.D00013, Migut.D00029, Migut.D00062, Migut.D00105, Migut.D00107, Migut.D00136, Migut.D00144, Migut.D00195, Migut.D00196, Migut.D00197,
Migut.D00222, Migut.D00228, Migut.D00229, Migut.D00239, Migut.D00259, Migut.D00273, Migut.D00287, Migut.D00292, Migut.D00305, Migut.D00307, Migut.D00308, Migut.D00352, Migut.D00359, Migut.D00375, Migut.D00376, Migut.D00379, Migut.D00381, Migut.D00405, Migut.D00408, Migut.D00418, Migut.D00419, Migut.D00420, Migut.D00457, Migut.D00459, Migut.D00460,
Migut.D00491, Migut.D00493, Migut.D00537, Migut.D00562, Migut.D00573, Migut.D00577, Migut.D00601, Migut.D00605, Migut.D00625, Migut.D00634, Migut.D00655, Migut.D00680, Migut.D00692, Migut.D00696, Migut.D00708, Migut.D00721, Migut.D00724, Migut.D00734, Migut.D00740, Migut.D00758, Migut.D00767, Migut.D00775, Migut.D00820, Migut.D00835, Migut.D00843,
Migut.D00846, Migut.D00884, Migut.D00934, Migut.D01017, Migut.D01023, Migut.D01024, Migut.D01035, Migut.D01037, Migut.D01047, Migut.D01071, Migut.D01086, Migut.D01108, Migut.D01109, Migut.D01139, Migut.D01179, Migut.D01190, Migut.D01196, Migut.D01223, Migut.D01236, Migut.D01238, Migut.D01253, Migut.D01264, Migut.D01269, Migut.D01341, Migut.D01342,
Migut.D01395, Migut.D01396, Migut.D01397, Migut.D01415, Migut.D01452, Migut.D01498, Migut.D01527, Migut.D01529, Migut.D01578, Migut.D01595, Migut.D01601, Migut.D01611, Migut.D01661, Migut.D01690, Migut.D01710, Migut.D01764, Migut.D01806, Migut.D01823, Migut.D01829, Migut.D01859, Migut.D01869, Migut.D01895, Migut.D01909, Migut.D01924, Migut.D01942,
Migut.D01943, Migut.D01947, Migut.D01964, Migut.D01986, Migut.D01993, Migut.D01999, Migut.D02049, Migut.D02052, Migut.D02063, Migut.D02083, Migut.D02090, Migut.D02118, Migut.D02125, Migut.D02136, Migut.D02145, Migut.D02162, Migut.D02178, Migut.D02198, Migut.D02203, Migut.D02222, Migut.D02229, Migut.D02252, Migut.D02278, Migut.D02296, Migut.D02340,
Migut.D02342, Migut.D02350, Migut.D02381, Migut.D02388, Migut.D02389, Migut.D02396, Migut.D02423, Migut.D02424, Migut.D02425, Migut.D02459, Migut.D02478, Migut.D02512, Migut.D02543, Migut.D02545, Migut.E00003, Migut.E00044, Migut.E00062, Migut.E00071, Migut.E00073, Migut.E00092, Migut.E00098, Migut.E00099, Migut.E00110, Migut.E00133, Migut.E00203,
Migut.E00205, Migut.E00220, Migut.E00238, Migut.E00297, Migut.E00304, Migut.E00306, Migut.E00361, Migut.E00367, Migut.E00369, Migut.E00403, Migut.E00408, Migut.E00420, Migut.E00441, Migut.E00482, Migut.E00501, Migut.E00525, Migut.E00542, Migut.E00566, Migut.E00568, Migut.E00576, Migut.E00592, Migut.E00642, Migut.E00655, Migut.E00657, Migut.E00671,
Migut.E00672, Migut.E00686, Migut.E00696, Migut.E00706, Migut.E00724, Migut.E00781, Migut.E00802, Migut.E00843, Migut.E00845, Migut.E00851, Migut.E00853, Migut.E00901, Migut.E00906, Migut.E00936, Migut.E00939, Migut.E00954, Migut.E00980, Migut.E01014, Migut.E01015, Migut.E01147, Migut.E01156, Migut.E01169, Migut.E01207, Migut.E01211, Migut.E01227,
Migut.E01262, Migut.E01271, Migut.E01273, Migut.E01279, Migut.E01311, Migut.E01371, Migut.E01381, Migut.E01386, Migut.E01399, Migut.E01408, Migut.E01412, Migut.E01420, Migut.E01421, Migut.E01441, Migut.E01454, Migut.E01528, Migut.E01529, Migut.E01540, Migut.E01564, Migut.E01565, Migut.E01582, Migut.E01595, Migut.E01599, Migut.E01637, Migut.E01671,
Migut.E01679, Migut.E01684, Migut.E01702, Migut.E01716, Migut.E01731, Migut.E01793, Migut.E01811, Migut.F00011, Migut.F00014, Migut.F00066, Migut.F00079, Migut.F00085, Migut.F00097, Migut.F00100, Migut.F00121, Migut.F00126, Migut.F00130, Migut.F00163, Migut.F00227, Migut.F00230, Migut.F00254, Migut.F00257, Migut.F00268, Migut.F00274, Migut.F00277,
Migut.F00295, Migut.F00313, Migut.F00340, Migut.F00346, Migut.F00347, Migut.F00349, Migut.F00353, Migut.F00356, Migut.F00419, Migut.F00423, Migut.F00425, Migut.F00432, Migut.F00452, Migut.F00478, Migut.F00501, Migut.F00506, Migut.F00547, Migut.F00567, Migut.F00586, Migut.F00591, Migut.F00599, Migut.F00619, Migut.F00620, Migut.F00636, Migut.F00640,
Migut.F00653, Migut.F00681, Migut.F00683, Migut.F00684, Migut.F00697, Migut.F00701, Migut.F00726, Migut.F00727, Migut.F00765, Migut.F00788, Migut.F00792, Migut.F00826, Migut.F00827, Migut.F00836, Migut.F00866, Migut.F00867, Migut.F00870, Migut.F00876, Migut.F00933, Migut.F00956, Migut.F01000, Migut.F01006, Migut.F01026, Migut.F01076, Migut.F01086,
Migut.F01087, Migut.F01093, Migut.F01118, Migut.F01119, Migut.F01124, Migut.F01190, Migut.F01381, Migut.F01409, Migut.F01427, Migut.F01438, Migut.F01468, Migut.F01473, Migut.F01521, Migut.F01537, Migut.F01594, Migut.F01614, Migut.F01635, Migut.F01648, Migut.F01660, Migut.F01664, Migut.F01683, Migut.F01686, Migut.F01702, Migut.F01715, Migut.F01718,
Migut.F01752, Migut.F01759, Migut.F01771, Migut.F01783, Migut.F01812, Migut.F01855, Migut.F01857, Migut.F01859, Migut.F01876, Migut.F01919, Migut.F01961, Migut.F02054, Migut.F02061, Migut.F02097, Migut.F02100, Migut.F02109, Migut.G00019, Migut.G00064, Migut.G00085, Migut.G00087, Migut.G00109, Migut.G00124, Migut.G00127, Migut.G00150, Migut.G00155,
Migut.G00158, Migut.G00180, Migut.G00187, Migut.G00230, Migut.G00242, Migut.G00252, Migut.G00259, Migut.G00275, Migut.G00276, Migut.G00277, Migut.G00288, Migut.G00303, Migut.G00304, Migut.G00307, Migut.G00317, Migut.G00339, Migut.G00344, Migut.G00350, Migut.G00354, Migut.G00360, Migut.G00389, Migut.G00394, Migut.G00397, Migut.G00408, Migut.G00422,
Migut.G00445, Migut.G00453, Migut.G00476, Migut.G00492, Migut.G00493, Migut.G00499, Migut.G00500, Migut.G00512, Migut.G00526, Migut.G00527, Migut.G00528, Migut.G00529, Migut.G00530, Migut.G00555, Migut.G00559, Migut.G00572, Migut.G00584, Migut.G00586, Migut.G00612, Migut.G00629, Migut.G00630, Migut.G00645, Migut.G00656, Migut.G00660, Migut.G00673,
Migut.G00759, Migut.G00794, Migut.G00808, Migut.G00820, Migut.G00857, Migut.G00896, Migut.G00908, Migut.G00913, Migut.G00914, Migut.G00953, Migut.G01091, Migut.G01189, Migut.G01215, Migut.G01234, Migut.G01285, Migut.G01307, Migut.G01331, Migut.H00014, Migut.H00024, Migut.H00054, Migut.H00059, Migut.H00135, Migut.H00157, Migut.H00158, Migut.H00173,
Migut.H00174, Migut.H00204, Migut.H00209, Migut.H00221, Migut.H00232, Migut.H00233, Migut.H00234, Migut.H00242, Migut.H00252, Migut.H00264, Migut.H00322, Migut.H00349, Migut.H00350, Migut.H00398, Migut.H00411, Migut.H00412, Migut.H00432, Migut.H00439, Migut.H00446, Migut.H00460, Migut.H00482, Migut.H00483, Migut.H00484, Migut.H00526, Migut.H00538,
Migut.H00540, Migut.H00551, Migut.H00566, Migut.H00571, Migut.H00599, Migut.H00604, Migut.H00608, Migut.H00631, Migut.H00647, Migut.H00653, Migut.H00659, Migut.H00660, Migut.H00666, Migut.H00677, Migut.H00724, Migut.H00744, Migut.H00765, Migut.H00792, Migut.H00832, Migut.H00839, Migut.H00848, Migut.H00851, Migut.H00852, Migut.H00864, Migut.H00901,
Migut.H00982, Migut.H00988, Migut.H00990, Migut.H01007, Migut.H01018, Migut.H01023, Migut.H01024, Migut.H01026, Migut.H01078, Migut.H01094, Migut.H01117, Migut.H01118, Migut.H01119, Migut.H01132, Migut.H01152, Migut.H01158, Migut.H01162, Migut.H01200, Migut.H01219, Migut.H01274, Migut.H01276, Migut.H01319, Migut.H01332, Migut.H01400, Migut.H01415,
Migut.H01426, Migut.H01476, Migut.H01477, Migut.H01481, Migut.H01509, Migut.H01517, Migut.H01528, Migut.H01555, Migut.H01556, Migut.H01572, Migut.H01606, Migut.H01607, Migut.H01726, Migut.H01754, Migut.H01760, Migut.H01819, Migut.H01827, Migut.H01844, Migut.H01847, Migut.H01854, Migut.H01881, Migut.H01923, Migut.H01927, Migut.H01941, Migut.H01949,
Migut.H01959, Migut.H01965, Migut.H01970, Migut.H01976, Migut.H02030, Migut.H02055, Migut.H02120, Migut.H02151, Migut.H02172, Migut.H02204, Migut.H02238, Migut.H02266, Migut.H02312, Migut.H02316, Migut.H02317, Migut.H02320, Migut.H02327, Migut.H02364, Migut.H02369, Migut.H02395, Migut.H02437, Migut.H02446, Migut.H02482, Migut.H02521, Migut.H02552,
Migut.I00051, Migut.I00060, Migut.I00061, Migut.I00074, Migut.I00108, Migut.I00141, Migut.I00182, Migut.I00187, Migut.I00188, Migut.I00196, Migut.I00219, Migut.I00233, Migut.I00237, Migut.I00241, Migut.I00243, Migut.I00263, Migut.I00272, Migut.I00285, Migut.I00289, Migut.I00293, Migut.I00342, Migut.I00406, Migut.I00474, Migut.I00493, Migut.I00519,
Migut.I00547, Migut.I00549, Migut.I00553, Migut.I00567, Migut.I00569, Migut.I00580, Migut.I00593, Migut.I00600, Migut.I00612, Migut.I00656, Migut.I00682, Migut.I00683, Migut.I00734, Migut.I00751, Migut.I00764, Migut.I00765, Migut.I00779, Migut.I00782, Migut.I00809, Migut.I00878, Migut.I00891, Migut.I00910, Migut.I00913, Migut.I01012, Migut.I01025,
Migut.I01051, Migut.I01052, Migut.I01056, Migut.I01061, Migut.I01067, Migut.I01087, Migut.I01132, Migut.I01168, Migut.I01176, Migut.I01191, Migut.I01199, Migut.I01201, Migut.J00047, Migut.J00053, Migut.J00057, Migut.J00059, Migut.J00073, Migut.J00090, Migut.J00099, Migut.J00190, Migut.J00238, Migut.J00260, Migut.J00272, Migut.J00273, Migut.J00330,
Migut.J00334, Migut.J00387, Migut.J00388, Migut.J00407, Migut.J00409, Migut.J00430, Migut.J00436, Migut.J00439, Migut.J00443, Migut.J00447, Migut.J00458, Migut.J00543, Migut.J00545, Migut.J00591, Migut.J00599, Migut.J00637, Migut.J00640, Migut.J00643, Migut.J00692, Migut.J00715, Migut.J00724, Migut.J00750, Migut.J00787, Migut.J00788, Migut.J00794,
Migut.J00842, Migut.J00845, Migut.J00849, Migut.J00858, Migut.J00866, Migut.J00914, Migut.J00915, Migut.J00938, Migut.J00949, Migut.J00984, Migut.J00998, Migut.J01028, Migut.J01030, Migut.J01033, Migut.J01034, Migut.J01051, Migut.J01099, Migut.J01136, Migut.J01219, Migut.J01232, Migut.J01309, Migut.J01326, Migut.J01345, Migut.J01406, Migut.J01412,
Migut.J01422, Migut.J01426, Migut.J01443, Migut.J01468, Migut.J01476, Migut.J01477, Migut.J01525, Migut.J01595, Migut.J01602, Migut.J01609, Migut.J01628, Migut.J01660, Migut.J01670, Migut.J01684, Migut.J01695, Migut.J01737, Migut.J01756, Migut.J01757, Migut.J01758, Migut.J01782, Migut.J01818, Migut.J01839, Migut.J01840, Migut.J01847, Migut.J01856,
Migut.J01878, Migut.K00013, Migut.K00014, Migut.K00015, Migut.K00018, Migut.K00024, Migut.K00057, Migut.K00074, Migut.K00075, Migut.K00083, Migut.K00089, Migut.K00096, Migut.K00115, Migut.K00117, Migut.K00136, Migut.K00156, Migut.K00162, Migut.K00176, Migut.K00183, Migut.K00205, Migut.K00219, Migut.K00264, Migut.K00272, Migut.K00308, Migut.K00309,
Migut.K00310, Migut.K00325, Migut.K00335, Migut.K00366, Migut.K00368, Migut.K00391, Migut.K00405, Migut.K00437, Migut.K00468, Migut.K00470, Migut.K00471, Migut.K00511, Migut.K00519, Migut.K00528, Migut.K00532, Migut.K00543, Migut.K00552, Migut.K00586, Migut.K00615, Migut.K00622, Migut.K00687, Migut.K00728, Migut.K00734, Migut.K00735, Migut.K00754,
Migut.K00762, Migut.K00766, Migut.K00787, Migut.K00827, Migut.K00833, Migut.K00856, Migut.K00863, Migut.K01010, Migut.K01018, Migut.K01041, Migut.K01044, Migut.K01054, Migut.K01137, Migut.K01141, Migut.K01145, Migut.K01156, Migut.K01181, Migut.K01215, Migut.K01224, Migut.K01233, Migut.K01237, Migut.K01277, Migut.K01283, Migut.K01342, Migut.K01372,
Migut.K01377, Migut.K01392, Migut.K01440, Migut.K01452, Migut.K01466, Migut.K01473, Migut.K01487, Migut.K01489, Migut.L00004, Migut.L00047, Migut.L00100, Migut.L00162, Migut.L00214, Migut.L00232, Migut.L00235, Migut.L00241, Migut.L00243, Migut.L00244, Migut.L00251, Migut.L00302, Migut.L00329, Migut.L00344, Migut.L00364, Migut.L00373, Migut.L00414,
Migut.L00443, Migut.L00452, Migut.L00473, Migut.L00496, Migut.L00497, Migut.L00498, Migut.L00502, Migut.L00510, Migut.L00516, Migut.L00520, Migut.L00528, Migut.L00539, Migut.L00561, Migut.L00567, Migut.L00579, Migut.L00582, Migut.L00613, Migut.L00638, Migut.L00639, Migut.L00671, Migut.L00672, Migut.L00690, Migut.L00719, Migut.L00759, Migut.L00765,
Migut.L00821, Migut.L00886, Migut.L00901, Migut.L00948, Migut.L00949, Migut.L01058, Migut.L01065, Migut.L01075, Migut.L01093, Migut.L01140, Migut.L01160, Migut.L01232, Migut.L01244, Migut.L01257, Migut.L01282, Migut.L01313, Migut.L01320, Migut.L01352, Migut.L01354, Migut.L01357, Migut.L01365, Migut.L01385, Migut.L01390, Migut.L01392, Migut.L01393,
Migut.L01411, Migut.L01412, Migut.L01430, Migut.L01485, Migut.L01488, Migut.L01511, Migut.L01526, Migut.L01534, Migut.L01548, Migut.L01571, Migut.L01575, Migut.L01588, Migut.L01590, Migut.L01594, Migut.L01615, Migut.L01619, Migut.L01653, Migut.L01656, Migut.L01673, Migut.L01681, Migut.L01683, Migut.L01738, Migut.L01761, Migut.L01766, Migut.L01793,
Migut.L01805, Migut.L01815, Migut.L01816, Migut.L01821, Migut.L01823, Migut.L01833, Migut.L01834, Migut.L01835, Migut.L01836, Migut.L01837, Migut.L01865, Migut.L01877, Migut.L01916, Migut.L01923, Migut.L01985, Migut.L01987, Migut.L02007, Migut.L02043, Migut.L02048, Migut.M00010, Migut.M00025, Migut.M00030, Migut.M00088, Migut.M00089, Migut.M00115,
Migut.M00122, Migut.M00142, Migut.M00149, Migut.M00214, Migut.M00240, Migut.M00262, Migut.M00294, Migut.M00296, Migut.M00311, Migut.M00314, Migut.M00315, Migut.M00317, Migut.M00320, Migut.M00341, Migut.M00391, Migut.M00421, Migut.M00424, Migut.M00436, Migut.M00444, Migut.M00454, Migut.M00472, Migut.M00477, Migut.M00511, Migut.M00517, Migut.M00533,
Migut.M00547, Migut.M00576, Migut.M00594, Migut.M00598, Migut.M00607, Migut.M00636, Migut.M00640, Migut.M00645, Migut.M00648, Migut.M00651, Migut.M00652, Migut.M00668, Migut.M00685, Migut.M00715, Migut.M00716, Migut.M00729, Migut.M00765, Migut.M00768, Migut.M00795, Migut.M00799, Migut.M00836, Migut.M00874, Migut.M00886, Migut.M00887, Migut.M00903,
Migut.M00914, Migut.M00916, Migut.M00919, Migut.M00920, Migut.M00926, Migut.M00975, Migut.M00989, Migut.M01013, Migut.M01015, Migut.M01116, Migut.M01121, Migut.M01171, Migut.M01188, Migut.M01225, Migut.M01234, Migut.M01278, Migut.M01299, Migut.M01304, Migut.M01319, Migut.M01326, Migut.M01348, Migut.M01414, Migut.M01428, Migut.M01433, Migut.M01468,
Migut.M01471, Migut.M01507, Migut.M01562, Migut.M01579, Migut.M01617, Migut.M01621, Migut.M01626, Migut.M01670, Migut.M01692, Migut.M01701, Migut.M01708, Migut.M01738, Migut.M01767, Migut.M01824, Migut.M01829, Migut.M01838, Migut.M01848, Migut.M01885, Migut.M01921, Migut.M01925, Migut.M01929, Migut.M01971, Migut.M01976, Migut.M01989, Migut.M01992,
Migut.M02013, Migut.N00030, Migut.N00031, Migut.N00071, Migut.N00081, Migut.N00109, Migut.N00150, Migut.N00162, Migut.N00183, Migut.N00184, Migut.N00189, Migut.N00192, Migut.N00196, Migut.N00200, Migut.N00212, Migut.N00225, Migut.N00240, Migut.N00266, Migut.N00287, Migut.N00296, Migut.N00313, Migut.N00318, Migut.N00330, Migut.N00394, Migut.N00397,
Migut.N00402, Migut.N00416, Migut.N00450, Migut.N00453, Migut.N00455, Migut.N00471, Migut.N00472, Migut.N00473, Migut.N00521, Migut.N00525, Migut.N00530, Migut.N00546, Migut.N00619, Migut.N00628, Migut.N00629, Migut.N00637, Migut.N00643, Migut.N00644, Migut.N00654, Migut.N00669, Migut.N00671, Migut.N00711, Migut.N00721, Migut.N00753, Migut.N00763,
Migut.N00765, Migut.N00771, Migut.N00776, Migut.N00793, Migut.N00798, Migut.N00860, Migut.N00879, Migut.N00922, Migut.N00923, Migut.N00944, Migut.N01014, Migut.N01021, Migut.N01024, Migut.N01042, Migut.N01075, Migut.N01120, Migut.N01121, Migut.N01169, Migut.N01174, Migut.N01180, Migut.N01185, Migut.N01241, Migut.N01263, Migut.N01279, Migut.N01311,
Migut.N01331, Migut.N01360, Migut.N01444, Migut.N01447, Migut.N01467, Migut.N01468, Migut.N01479, Migut.N01483, Migut.N01535, Migut.N01542, Migut.N01574, Migut.N01612, Migut.N01640, Migut.N01649, Migut.N01659, Migut.N01664, Migut.N01670, Migut.N01682, Migut.N01703, Migut.N01717, Migut.N01771, Migut.N01783, Migut.N01822, Migut.N01829, Migut.N01830,
Migut.N01834, Migut.N01860, Migut.N01863, Migut.N01864, Migut.N01865, Migut.N01902, Migut.N01905, Migut.N01906, Migut.N01942, Migut.N01956, Migut.N01976, Migut.N01987, Migut.N01997, Migut.N01999, Migut.N02000, Migut.N02012, Migut.N02020, Migut.N02042, Migut.N02044, Migut.N02090, Migut.N02123, Migut.N02140, Migut.N02154, Migut.N02198, Migut.N02205,
Migut.N02240, Migut.N02243, Migut.N02277, Migut.N02298, Migut.N02301, Migut.N02380, Migut.N02392, Migut.N02431, Migut.N02452, Migut.N02537, Migut.N02581, Migut.N02591, Migut.N02600, Migut.N02620, Migut.N02640, Migut.N02648, Migut.N02689, Migut.N02697, Migut.N02710, Migut.N02714, Migut.N02725, Migut.N02751, Migut.N02754, Migut.N02783, Migut.N02828,
Migut.N02837, Migut.N02911, Migut.N02931, Migut.N02941, Migut.N02957, Migut.N02958, Migut.N02995, Migut.N03042, Migut.N03043, Migut.N03065, Migut.N03091, Migut.N03104, Migut.N03122, Migut.N03147, Migut.N03148, Migut.N03162, Migut.N03207, Migut.N03218, Migut.N03232, Migut.N03257, Migut.N03258, Migut.N03260, Migut.N03280, Migut.N03290, Migut.N03321,
Migut.N03322, Migut.N03368, Migut.O00005, Migut.O00024, Migut.O00112, Migut.O00150, Migut.O00210, Migut.O00214, Migut.O00224, Migut.O00251, Migut.O00263, Migut.O00278, Migut.O00304, Migut.O00312, Migut.O00335, Migut.O00351, Migut.O00373, Migut.O00391, Migut.O00440, Migut.O00450, Migut.O00474, Migut.O00482, Migut.O00491, Migut.O00549, Migut.O00564,
Migut.O00568, Migut.O00573, Migut.O00582, Migut.O00597, Migut.O00599, Migut.O00603, Migut.O00610, Migut.O00616
